Organism: Leifsonia soli. Proteins placed by automatic annotation (unreviewed entries).

Sub-pathway: UDP from UMP (UMPK route)
Step 1 of 1: UMP kinase (EC 2.7.4.22). Genes: pyrH (BJ963_000745, A0A852SVV8)
  UMP + ATP = UDP + ADP [RHEA:24400]

Sub-pathway: CTP from UDP
Step 2 of 2: CTP synthase (glutamine hydrolyzing) (EC 6.3.4.2). Genes: pyrG (BJ963_000260, A0A852SVF3)
  UTP + L-glutamine + ATP + H2O = CTP + L-glutamate + ADP + phosphate + 2 H(+) [RHEA:26426]
  UTP + NH4(+) + ATP = CTP + ADP + phosphate + 2 H(+) [RHEA:16597]
  L-glutamine + H2O = L-glutamate + NH4(+) [RHEA:15889]

Pathway: CTP biosynthesis via de novo pathway (pyrimidine metabolism) in Leifsonia soli.
